Fructose and mannose metabolism in Pseudomonas putida NB2011
Subsystem of AGORA2 Pseudomonas putida NB2011, a genome-scale metabolic model of Pseudomonas putida NB2011, version 2.01. It holds 5 reactions and 6 genes.
Reactions are grouped by the subsystem they have in other AGORA2 strains.

1. D-Fructose 1-Phosphate D-Glyceraldehyde-3-Phosphate-Lyase (FBA2), EC 4.1.2.13
   D-Fructose 1-phosphate ⇌ Dihydroxyacetone phosphate + D-Glyceraldehyde  (cytoplasm)
   Genes: L321_RS22410

2. Mannose-1-Phosphate Guanylyltransferase (GDP) (MAN1PT2), EC 2.7.7.22
   GDP + H+ + D-Mannose 1-phosphate → GDP-alpha-D-mannose(2-) + phosphate  (cytoplasm)
   Genes: L321_RS23195

3. GDP-D-mannose:NAD+ 6-oxidoreductase (ALGD), EC 1.1.1.132
   GDP-alpha-D-mannose(2-) + H2O + 2 NAD+ ⇌ GDP-D-mannuronate + 3 H+ + 2 NADH  (cytoplasm)
   Genes: L321_RS23250

4. Phosphomannomutase (PMANM), EC 5.4.2.8
   D-Mannose 1-phosphate ⇌ D-Mannose 6-phosphate  (cytoplasm)
   Genes: L321_RS15810

5. Mannose-6-Phosphate Isomerase (MAN6PI), EC 5.3.1.8
   D-Mannose 6-phosphate ⇌ D-Fructose 6-phosphate  (cytoplasm)
   Genes: L321_RS21935 or L321_RS23195 or L321_RS20765

Genes: L321_RS23250, L321_RS22410, L321_RS23195, L321_RS21935, L321_RS20765, L321_RS15810